MapMan bin: Nucleotide metabolism > pyrimidines > catabolism > dihydropyrimidine dehydrogenase (PYD1)
Species: Medicago truncatula
Database: MapMan bin assignment (PLAZA 5.0)
Identifier: 6.2.4.3
Parent bin: Nucleotide metabolism > pyrimidines > catabolism

Genes assigned to this bin (1):
- Medtr6g071210
